Pathway: Selenocompound metabolism - Natronobacterium gregoryi
KEGG pathway nge00450
Organism: Natronobacterium gregoryi (Prokaryotes > Archaea > Methanobacteriota > Natronobacterium)
Projected from a reference pathway through KEGG orthologs, so not all of it need apply to this organism.
Class: Metabolism > Metabolism of other amino acids

[Reactions]
L-Selenocysteine => L-Alanine + Hydrogen selenide. L-Selenocysteine + Reduced acceptor <=> Hydrogen selenide + L-Alanine + Acceptor (R03599, EC 4.4.1.16). Catalysed by cysteine desulfurase / selenocysteine lyase: Natgr_1522.
Se-Methyl-L-selenocysteine => Methaneselenol. Se-Methyl-L-selenocysteine + H2O <=> Pyruvate + Ammonia + Methaneselenol (R09366, EC 4.4.1.1). Catalysed by cystathionine gamma-lyase: Natgr_2150, Natgr_3575.
Selenohomocysteine => L-Selenomethionine. Selenohomocysteine + 5-Methyltetrahydropteroyltri-L-glutamate <=> L-Selenomethionine + Tetrahydropteroyltri-L-glutamate (R09365, EC 2.1.1.14). Catalysed by 5-methyltetrahydropteroyltriglutamate--homocysteine methyltransferase: Natgr_2139, Natgr_2140.
L-Selenomethionine => Methaneselenol. L-Selenomethionine + H2O <=> Methaneselenol + Ammonia + 2-Oxobutanoate (R04770, EC 4.4.1.1). Catalysed by cystathionine gamma-lyase: Natgr_2150, Natgr_3575.
L-Selenomethionine => Selenomethionyl-tRNA(Met). ATP + L-Selenomethionine + tRNA(Met) <=> AMP + Diphosphate + Selenomethionyl-tRNA(Met) (R04773, EC 6.1.1.10). Catalysed by methionyl-tRNA synthetase: Natgr_0647.
Selenite => Hydrogen selenide. Hydrogen selenide + 3 NADP+ + 3 H2O <=> Selenite + 3 NADPH + 5 H+ (R03596, EC 1.8.1.9). Catalysed by thioredoxin reductase (NADPH): Natgr_0643, Natgr_0816, Natgr_1560, Natgr_3154, Natgr_3698.
Methylselenic acid => Methaneselenol. 2 NADPH + 2 H+ + Methylselenic acid <=> 2 NADP+ + 2 H2O + Methaneselenol (R09372, EC 1.8.1.9). Catalysed by thioredoxin reductase (NADPH): Natgr_0643, Natgr_0816, Natgr_1560, Natgr_3154, Natgr_3698.
